Receptor: IL12RB2
Organism: Equus caballus

Ligands in cell-cell communication lists:
1. IL12A (Interleukin-12 subunit alpha): listed by ConnectomeDB2025; inferred from the human pair; PMID 22306691, 8943050
2. IL12B (Interleukin-12 subunit beta): listed by ConnectomeDB2025; inferred from the human pair; PMID 11086056, 9498755